Organism: Collinsella intestinalis. Proteins placed by automatic annotation (unreviewed entries).

Sub-pathway: AMP from ADP
Step 1 of 1: adenylate kinase (EC 2.7.4.3). Genes: adk (DW682_02150, A0A414NFD4)
  AMP + ATP = 2 ADP [RHEA:12973]

Sub-pathway: AMP from adenine
Step 1 of 1: adenine phosphoribosyltransferase (EC 2.4.2.7). Genes: apt (DW682_03765, A0A414NGD5)
  AMP + diphosphate = 5-phospho-alpha-D-ribose 1-diphosphate + adenine [RHEA:16609]

Pathway: AMP biosynthesis via salvage pathway (purine metabolism) in Collinsella intestinalis.
